GAN: predicted functional interactions
Reactome functional interaction network. Organism: Homo sapiens.

- GAN has a predicted functional interaction (classifier score) with DCAF8 (0.91), RNF213 (0.91), UBA1 (0.96).